EMBL GEMs Dethiosulfatarculus sandiegensis SPR: Pentose phosphate pathway
Organism: Dethiosulfatarculus sandiegensis SPR
11 reactions and 8 genes.
The model file names no subsystems; reactions are grouped by the subsystem or pathway that their identifiers have in BiGG, VMH, KEGG or MetaCyc, so a group may be only a fragment of its pathway.

reaction | equation | compartment | EC | gene rule | PMID
Beta-D-Glucose-6-phosphate NADP+ 1-oxoreductase | NADP+ + Beta D glucose 6 phosphate → 6-phospho-D-glucono-1,5-lactone + H+ + NADPH | cytosol | 1.1.1.49 | WP_082464628.1 | -
Glucose 6-phosphate dehydrogenase | D-Glucose 6-phosphate + NADP+ ⇌ 6-phospho-D-glucono-1,5-lactone + H+ + NADPH | cytosol | 1.1.1.49 | WP_082464628.1 | -
6-phosphogluconolactonase | 6-phospho-D-glucono-1,5-lactone + H2O → 6-Phospho-D-gluconate + H+ | cytosol | 3.1.1.31 | WP_044352723.1 | -
Phosphogluconate dehydrogenase | 6-Phospho-D-gluconate + NADP+ → CO2 + NADPH + D-Ribulose 5-phosphate | cytosol | 1.1.1.44 | WP_044352722.1 | -
Ribulose 5-phosphate 3-epimerase | D-Ribulose 5-phosphate ⇌ D-Xylulose 5-phosphate | cytosol | 5.1.3.1 | WP_044346431.1 | -
Transketolase | Alpha-D-Ribose 5-phosphate + D-Xylulose 5-phosphate ⇌ Glyceraldehyde 3-phosphate + Sedoheptulose 7-phosphate | cytosol | 2.2.1.1 | WP_044352721.1 | -
Transaldolase | Glyceraldehyde 3-phosphate + Sedoheptulose 7-phosphate ⇌ D-Erythrose 4-phosphate + D-Fructose 6-phosphate | cytosol | 2.2.1.2 | WP_044351592.1 | -
Transketolase | D-Erythrose 4-phosphate + D-Xylulose 5-phosphate ⇌ D-Fructose 6-phosphate + Glyceraldehyde 3-phosphate | cytosol | 2.2.1.1 | WP_044352721.1 | -
Phosphofructokinase (s7p) | ATP + Sedoheptulose 7-phosphate → ADP + H+ + Sedoheptulose 1,7-bisphosphate | cytosol | 2.7.1.11 | - | -
Sedoheptulose-bisphosphatase | H2O + Sedoheptulose 1,7-bisphosphate → Phosphate + Sedoheptulose 7-phosphate | cytosol | 3.1.3.37 | WP_044352299.1 | -
Ribose-5-phosphate isomerase | Alpha-D-Ribose 5-phosphate ⇌ D-Ribulose 5-phosphate | cytosol | 5.3.1.6 | WP_044351956.1 | -